A KEGG organism pathway
Organism: Ignavigranum ruoffiae (Prokaryotes > Bacteria > Bacilli > Ignavigranum)
Genes are placed on KEGG's reference pathway by orthology. The organism may not use every step.
Only part of this genome's gene assignments is listed here.

Reactions:
- L-Threonine => 2-Oxobutanoate. L-Threonine <=> 2-Oxobutanoate + Ammonia (R00996, EC 4.3.1.19). Catalysed by threonine dehydratase: tdcB (M0R79_08680).

This pathway is Valine, leucine and isoleucine biosynthesis - Ignavigranum ruoffiae.
KEGG pathway iru00290
Class: Metabolism > Amino acid metabolism
